A KEGG organism pathway
Organism: Halorubrum trapanicum MBLA0071
Projected from a reference pathway through KEGG orthologs, so not all of it need apply to this organism.
Only part of this genome's gene assignments is listed here.

Reactions
- 5'-Phosphoribosyl-N-formylglycinamide => 2-(Formamido)-N1-(5'-phosphoribosyl)acetamidine. ATP + 5'-Phosphoribosyl-N-formylglycinamide + L-Glutamine + H2O <=> ADP + Orthophosphate + 2-(Formamido)-N1-(5'-phosphoribosyl)acetamidine + L-Glutamate (R04463, EC 6.3.5.3). Catalysed by phosphoribosylformylglycinamidine synthase subunit PurL: purL (ACOZ36_01470).
- 2-(Formamido)-N1-(5'-phosphoribosyl)acetamidine => Aminoimidazole ribotide. ATP + 2-(Formamido)-N1-(5'-phosphoribosyl)acetamidine <=> ADP + Orthophosphate + Aminoimidazole ribotide (R04208, EC 6.3.3.1). Catalysed by phosphoribosylformylglycinamidine cyclo-ligase: purM (ACOZ36_03360).
- 1-(5'-Phosphoribosyl)-5-amino-4-imidazolecarboxamide <=> 5-Amino-4-imidazolecarboxyamide. 1-(5'-Phosphoribosyl)-5-amino-4-imidazolecarboxamide + Diphosphate <=> 5-Amino-4-imidazolecarboxyamide + 5-Phospho-alpha-D-ribose 1-diphosphate (R04378, EC 2.4.2.7). Catalysed by adenine phosphoribosyltransferase: hpt (ACOZ36_04885).
- AMP <=> Adenine. AMP + Diphosphate <=> Adenine + 5-Phospho-alpha-D-ribose 1-diphosphate (R00190, EC 2.4.2.7). Catalysed by adenine phosphoribosyltransferase: hpt.

The pathway described above: Purine metabolism - Halorubrum trapanicum MBLA0071
KEGG pathway htp00230
Class: Metabolism > Nucleotide metabolism

Modules complete in this genome
- De novo purine biosynthesis, PRPP + glutamine => IMP (M00048)
